Organism: Carica papaya
Source: PlantRegMap
Method: promoter scan with the factor's binding motif, no further support

Genes with the motif in their promoter (111):
evm.TU.contig_36246, evm.TU.contig_36379, evm.TU.contig_36817, evm.TU.contig_38388, evm.TU.contig_40010, evm.TU.contig_40465, evm.TU.contig_43183, evm.TU.contig_43668, evm.TU.contig_44888, evm.TU.supercontig_0.159, evm.TU.supercontig_0.62, evm.TU.supercontig_1.202, evm.TU.supercontig_108.21, evm.TU.supercontig_114.32, evm.TU.supercontig_115.34, evm.TU.supercontig_115.35, evm.TU.supercontig_1159.1, evm.TU.supercontig_116.12, evm.TU.supercontig_1192.1, evm.TU.supercontig_12.293, evm.TU.supercontig_12.99, evm.TU.supercontig_136.26, evm.TU.supercontig_136.83, evm.TU.supercontig_155.25, evm.TU.supercontig_16.104,
evm.TU.supercontig_163.23, evm.TU.supercontig_170.65, evm.TU.supercontig_173.4, evm.TU.supercontig_175.6, evm.TU.supercontig_18.195, evm.TU.supercontig_19.213, evm.TU.supercontig_19.244, evm.TU.supercontig_193.19, evm.TU.supercontig_199.20, evm.TU.supercontig_2.323, evm.TU.supercontig_2.363, evm.TU.supercontig_2.60, evm.TU.supercontig_2.68, evm.TU.supercontig_20.181, evm.TU.supercontig_21.212, evm.TU.supercontig_21.219, evm.TU.supercontig_217.12, evm.TU.supercontig_23.132, evm.TU.supercontig_233.16, evm.TU.supercontig_24.8, evm.TU.supercontig_2422.1, evm.TU.supercontig_2545.1, evm.TU.supercontig_26.168, evm.TU.supercontig_26.57, evm.TU.supercontig_27.125,
evm.TU.supercontig_27.130, evm.TU.supercontig_27.185, evm.TU.supercontig_27.189, evm.TU.supercontig_27.93, evm.TU.supercontig_29.140, evm.TU.supercontig_291.1, evm.TU.supercontig_291.2, evm.TU.supercontig_2981.1, evm.TU.supercontig_3.253, evm.TU.supercontig_3.517, evm.TU.supercontig_3006.2, evm.TU.supercontig_327.5, evm.TU.supercontig_34.25, evm.TU.supercontig_36.115, evm.TU.supercontig_4.183, evm.TU.supercontig_4.36, evm.TU.supercontig_41.18, evm.TU.supercontig_42.110, evm.TU.supercontig_43.86, evm.TU.supercontig_44.124, evm.TU.supercontig_44.78, evm.TU.supercontig_46.42, evm.TU.supercontig_46.51, evm.TU.supercontig_462.4, evm.TU.supercontig_47.60,
evm.TU.supercontig_48.227, evm.TU.supercontig_48.30, evm.TU.supercontig_49.158, evm.TU.supercontig_5.122, evm.TU.supercontig_50.3, evm.TU.supercontig_52.58, evm.TU.supercontig_53.24, evm.TU.supercontig_53.25, evm.TU.supercontig_53.31, evm.TU.supercontig_5743.1, evm.TU.supercontig_6.363, evm.TU.supercontig_6.372, evm.TU.supercontig_63.33, evm.TU.supercontig_67.64, evm.TU.supercontig_688.1, evm.TU.supercontig_7.128, evm.TU.supercontig_7.245, evm.TU.supercontig_7.60, evm.TU.supercontig_71.28, evm.TU.supercontig_71.56, evm.TU.supercontig_74.27, evm.TU.supercontig_75.75, evm.TU.supercontig_76.20, evm.TU.supercontig_80.77, evm.TU.supercontig_82.23,
evm.TU.supercontig_84.124, evm.TU.supercontig_87.114, evm.TU.supercontig_87.115, evm.TU.supercontig_88.64, evm.TU.supercontig_89.67, evm.TU.supercontig_9.332, evm.TU.supercontig_9.89, evm.TU.supercontig_99.28, gevm.TU.contig_27582.1, gevm.TU.contig_30210.2, gevm.TU.contig_32619.1

Regulon: evm.TU.supercontig_86.17 targets
